L-histidine biosynthesis in Fuscibacter oryzae

Class: Amino-acid biosynthesis. Proteins placed by automatic annotation (unreviewed entries).

Sub-pathway: L-histidine from 5-phospho-alpha-D-ribose 1-diphosphate
Step 1 of 9: ATP phosphoribosyltransferase (EC 2.4.2.17). Genes: JI744_00810 (A0A8J7MNM9)
  1-(5-phospho-beta-D-ribosyl)-ATP + diphosphate = 5-phospho-alpha-D-ribose 1-diphosphate + ATP [RHEA:18473]
Step 2 of 9: phosphoribosyl-ATP diphosphatase (EC 3.6.1.31). Genes: hisE (JI744_07430, A0A8J7MQ11)
  1-(5-phospho-beta-D-ribosyl)-ATP + H2O = 1-(5-phospho-beta-D-ribosyl)-5'-AMP + diphosphate + H(+) [RHEA:22828]
Step 3 of 9: phosphoribosyl-AMP cyclohydrolase (EC 3.5.4.19); phosphoribosyl-ATP diphosphatase (EC 3.6.1.31). Genes: hisI (JI744_04475, A0A8J7MR67)
  1-(5-phospho-beta-D-ribosyl)-5'-AMP + H2O = 1-(5-phospho-beta-D-ribosyl)-5-[(5-phospho-beta-D-ribosylamino)methylideneamino]imidazole-4-carboxamide [RHEA:20049]
  1-(5-phospho-beta-D-ribosyl)-ATP + H2O = 1-(5-phospho-beta-D-ribosyl)-5'-AMP + diphosphate + H(+) [RHEA:22828]
Step 4 of 9: 1-(5-phosphoribosyl)-5-[(5-phosphoribosylamino)methylideneamino]imidazole-4-carboxamide isomerase (EC 5.3.1.16). Genes: hisA (JI744_07420, A0A8J7SUT1)
  1-(5-phospho-beta-D-ribosyl)-5-[(5-phospho-beta-D-ribosylamino)methylideneamino]imidazole-4-carboxamide = 5-[(5-phospho-1-deoxy-D-ribulos-1-ylimino)methylamino]-1-(5-phospho-beta-D-ribosyl)imidazole-4-carboxamide [RHEA:15469]
Step 5 of 9: imidazole glycerol-phosphate synthase (EC 4.3.2.10). Genes: hisF (JI744_07425, A0A8J7STX9)
  5-[(5-phospho-1-deoxy-D-ribulos-1-ylimino)methylamino]-1-(5-phospho-beta-D-ribosyl)imidazole-4-carboxamide + L-glutamine = D-erythro-1-(imidazol-4-yl)glycerol 3-phosphate + 5-amino-1-(5-phospho-beta-D-ribosyl)imidazole-4-carboxamide + L-glutamate + H(+) [RHEA:24793]
Step 5 of 9: imidazole glycerol-phosphate synthase (EC 4.3.2.10); glutaminase (EC 3.5.1.2). Genes: hisH (JI744_06445, A0A8J7SSI5)
  5-[(5-phospho-1-deoxy-D-ribulos-1-ylimino)methylamino]-1-(5-phospho-beta-D-ribosyl)imidazole-4-carboxamide + L-glutamine = D-erythro-1-(imidazol-4-yl)glycerol 3-phosphate + 5-amino-1-(5-phospho-beta-D-ribosyl)imidazole-4-carboxamide + L-glutamate + H(+) [RHEA:24793]
  L-glutamine + H2O = L-glutamate + NH4(+) [RHEA:15889]
Step 6 of 9: imidazoleglycerol-phosphate dehydratase (EC 4.2.1.19). Genes: hisB (JI744_06450, A0A8J7SRP0)
  D-erythro-1-(imidazol-4-yl)glycerol 3-phosphate = 3-(imidazol-4-yl)-2-oxopropyl phosphate + H2O [RHEA:11040]
Step 7 of 9: histidinol-phosphate transaminase (EC 2.6.1.9). Genes: hisC (JI744_12310, A0A8J7SVP7)
  L-histidinol phosphate + 2-oxoglutarate = 3-(imidazol-4-yl)-2-oxopropyl phosphate + L-glutamate [RHEA:23744]
Step 9 of 9: histidinol dehydrogenase (EC 1.1.1.23). Genes: hisD (JI744_06465, A0A8J7SVE4)
  L-histidinol + 2 NAD(+) + H2O = L-histidine + 2 NADH + 3 H(+) [RHEA:20641]
